Pathway: Riboflavin metabolism - Clostridiales bacterium FE2010
KEGG pathway cbaf00740
Organism: Clostridiales bacterium FE2010 (Prokaryotes > Bacteria > Clostridia > unclassified Eubacteriales)
Derived from the reference map by orthology, which does not show that the pathway is active here.
Only part of this genome's gene assignments is listed here.
Class: Metabolism > Metabolism of cofactors and vitamins

[Reactions]
* Riboflavin => FMN. ATP + Riboflavin <=> ADP + FMN (R00549, EC 2.7.1.26). Catalysed by riboflavin kinase / FMN adenylyltransferase: JS518_05710.
* FMN => FAD. ATP + FMN <=> Diphosphate + FAD (R00161, EC 2.7.7.2). Catalysed by riboflavin kinase / FMN adenylyltransferase: JS518_05710.
* 2,5-Diamino-6-(5-phospho-D-ribosylamino)pyrimidin-4(3H)-one => 2,5-Diamino-6-(5-phospho-D-ribitylamino)pyrimidin-4(3H)-one. 2,5-Diamino-6-(5-phospho-D-ribosylamino)pyrimidin-4(3H)-one + NADH + H+ <=> 2,5-Diamino-6-(5-phospho-D-ribitylamino)pyrimidin-4(3H)-one + NAD+ (R09375, EC 1.1.1.302). Catalysed by 2,5-diamino-6-(ribosylamino)-4(3H)-pyrimidinone 5'-phosphate reductase: JS518_00525.
* 2,5-Diamino-6-(5-phospho-D-ribosylamino)pyrimidin-4(3H)-one => 2,5-Diamino-6-(5-phospho-D-ribitylamino)pyrimidin-4(3H)-one. 2,5-Diamino-6-(5-phospho-D-ribosylamino)pyrimidin-4(3H)-one + NADPH + H+ <=> 2,5-Diamino-6-(5-phospho-D-ribitylamino)pyrimidin-4(3H)-one + NADP+ (R09376, EC 1.1.1.302). Catalysed by 2,5-diamino-6-(ribosylamino)-4(3H)-pyrimidinone 5'-phosphate reductase: JS518_00525.
* Dimethylallyl diphosphate => Dimethylallyl phosphate. Dimethylallyl diphosphate + H2O <=> Dimethylallyl phosphate + Orthophosphate (R12896, EC 3.6.1.-). Catalysed by ADP-ribose diphosphatase: JS518_02640, JS518_10685.
* Prenol => Dimethylallyl phosphate. Prenol + ATP <=> Dimethylallyl phosphate + ADP (R12897, EC 2.7.1.-). Catalysed by hydroxyethylthiazole kinase: thiM (JS518_07415).
